Organism: Rattus norvegicus (translated from human by orthology)

Regulation collected from pathway and interaction resources:
1. Plk1 activates [this gene product] [Lit-BM-17, PhosphoSite, SIGNOR, iPTMnet; PMID 22820163, 24692559]
2. A0A8I6AJ23 activates [this gene product] [SIGNOR; PMID 17606614]
3. Hectd3 inhibits (majority of sources) or activates [this gene product] [Lit-BM-17, SIGNOR, Wang; PMID 18194665]
4. Signalling regulators without a cited paper, each acts on [this gene product]: A6JH03, Nek2l1 [PhosphoSite, iPTMnet]
5. A0A0G2JSI8 regulates transcription of [this gene product] [HTRIdb; PMID 20610535]
6. Binding partners, no direction known: Vim [HPRD, SPIKE; PMID 16169070, 17145710]

Target: Triobp
Identifier: A0A0G2K1P8